Cysteine biosynthesis in Geothrix oryzae Red222

Genome GCF_030295385.1 (Acidobacteriota); 3 of 8 orthologous groups present.

- CysH, Phosphoadenylyl sulfate (PAPS) reductase (COG0175; EC 1.8.4.8): QUD34_RS04230 (WP_286355353.1, 552 aa)
- CysE, Serine acetyltransferase (COG1045; EC 2.3.1.30): QUD34_RS04945 (WP_286355492.1, 273 aa), QUD34_RS12215 (WP_286353987.1, 299 aa)
- CysK, Cysteine synthase (COG0031; EC 2.5.1.47): QUD34_RS00870 (WP_286354697.1, 312 aa), QUD34_RS09040 (WP_286353368.1, 353 aa), QUD34_RS10045 (WP_286353565.1, 318 aa), QUD34_RS12635 (WP_286354066.1, 340 aa)
Not found in this genome: CysN (COG2895), MET3 (COG2046), CysC (COG0529), CysJ (COG0369), CysI (COG0155)
